Organism: Arabidopsis lyrata subsp. lyrata. Proteins placed by automatic annotation (unreviewed entries).

Other members. Genes: ARALYDRAFT_479265 (D7L7W7)

Pathway: beta-alanine biosynthesis (amino-acid biosynthesis) in Arabidopsis lyrata subsp. lyrata.
